Organism: Erythrocercus mccallii. Proteins placed by automatic annotation (unreviewed entries).

Other members. Genes: Uba3 (ERYMCC_R00385, A0A7K5PF91), Nae1 (ERYMCC_R03824, A0A7K5Q151)

Pathway: protein neddylation (protein modification) in Erythrocercus mccallii.
